# Phytohormone action > salicylic acid > conjugation and degradation

Organism: Phyllostachys edulis
Source: MapMan bin assignment (PLAZA 5.0)

Phytohormone action > salicylic acid > conjugation and degradation > salicylic acid 3-hydroxylase (DLO) (2):
PH02Gene00619, PH02Gene01963

Identifier: 11.8.3
Parent bin: Phytohormone action > salicylic acid
Child terms with annotated genes: Phytohormone action > salicylic acid > conjugation and degradation > salicylic acid 3-hydroxylase (DLO) (2)
